Organism: Micropruina glycogenica, genome GCF_900289045.1 (Actinomycetota); 14 of 15 orthologous groups of one pathway present.

- NuoB, NADH:ubiquinone oxidoreductase 20 kD subunit (chain B) or related Fe-S oxidoreductase (COG0377; EC 7.1.1.2): MPLG2_RS01565 (WP_105184629.1, 185 aa)
  a ubiquinone + NADH + 5 H(+)(in) = a ubiquinol + NAD(+) + 4 H(+)(out)
- NuoD, NADH:ubiquinone oxidoreductase 49 kD subunit (chain D) (COG0649; EC 7.1.1.2): MPLG2_RS01575 (WP_105184631.1, 451 aa)
  a ubiquinone + NADH + 5 H(+)(in) = a ubiquinol + NAD(+) + 4 H(+)(out)
- NuoK, NADH:ubiquinone oxidoreductase subunit 11 or 4L (chain K) (COG0713; EC 7.1.1.2): MPLG2_RS01610 (WP_269459163.1, 98 aa)
  a ubiquinone + NADH + 5 H(+)(in) = a ubiquinol + NAD(+) + 4 H(+)(out)
- NuoA, NADH:ubiquinone oxidoreductase subunit 3 (chain A) (COG0838; EC 7.1.1.2): MPLG2_RS01560 (WP_105184628.1, 119 aa)
  a ubiquinone + NADH + 5 H(+)(in) = a ubiquinol + NAD(+) + 4 H(+)(out)
- NuoJ, NADH:ubiquinone oxidoreductase subunit 6 (chain J) (COG0839; EC 7.1.1.2): MPLG2_RS01605 (WP_105184637.1, 261 aa)
  a ubiquinone + NADH + 5 H(+)(in) = a ubiquinol + NAD(+) + 4 H(+)(out)
- NuoC, NADH:ubiquinone oxidoreductase 27 kD subunit (chain C) (COG0852; EC 7.1.1.2): MPLG2_RS01570 (WP_105184630.1, 264 aa)
  a ubiquinone + NADH + 5 H(+)(in) = a ubiquinol + NAD(+) + 4 H(+)(out)
- NuoH, NADH:ubiquinone oxidoreductase subunit 1 (chain H) (COG1005; EC 7.1.1.2): MPLG2_RS01595 (WP_105184635.1, 445 aa)
  a ubiquinone + NADH + 5 H(+)(in) = a ubiquinol + NAD(+) + 4 H(+)(out)
- NuoN, NADH:ubiquinone oxidoreductase subunit 2 (chain N) (COG1007; EC 7.1.1.2): MPLG2_RS01625 (WP_105184640.1, 516 aa)
  a ubiquinone + NADH + 5 H(+)(in) = a ubiquinol + NAD(+) + 4 H(+)(out)
- NuoM, NADH:ubiquinone oxidoreductase subunit 4 (chain M) (COG1008; EC 7.1.1.2): MPLG2_RS01620 (WP_105184639.1, 501 aa)
  a ubiquinone + NADH + 5 H(+)(in) = a ubiquinol + NAD(+) + 4 H(+)(out)
- NuoL, Membrane H+-translocase/NADH:ubiquinone oxidoreductase subunit 5 (chain L)/Multisubunit Na+/H+ antiporter, MnhA subunit (COG1009; EC 7.1.1.2): MPLG2_RS01615 (WP_105184638.1, 634 aa), MPLG2_RS02730 (WP_105184813.1, 987 aa)
  a ubiquinone + NADH + 5 H(+)(in) = a ubiquinol + NAD(+) + 4 H(+)(out)
- NuoG, NADH dehydrogenase/NADH:ubiquinone oxidoreductase 75 kD subunit (chain G) (COG1034; EC 7.1.1.2): MPLG2_RS01590 (WP_105184634.1, 813 aa)
  a ubiquinone + NADH + 5 H(+)(in) = a ubiquinol + NAD(+) + 4 H(+)(out)
- NuoI, Formate hydrogenlyase subunit 6/NADH:ubiquinone oxidoreductase 23 kD subunit (chain I) (COG1143; EC 7.1.1.2): MPLG2_RS01600 (WP_105184636.1, 186 aa)
  a ubiquinone + NADH + 5 H(+)(in) = a ubiquinol + NAD(+) + 4 H(+)(out)
- NuoF, NADH:ubiquinone oxidoreductase, NADH-binding 51 kD subunit (chain F) (COG1894; EC 7.1.1.2): MPLG2_RS01585 (WP_105184633.1, 438 aa)
  a ubiquinone + NADH + 5 H(+)(in) = a ubiquinol + NAD(+) + 4 H(+)(out)
- NuoE, NADH:ubiquinone oxidoreductase 24 kD subunit (chain E) (COG1905; EC 7.1.1.2): MPLG2_RS01580 (WP_105184632.1, 253 aa)
  a ubiquinone + NADH + 5 H(+)(in) = a ubiquinol + NAD(+) + 4 H(+)(out)
Not found in this genome: NDUFA12 (COG3761)

Pathway or system: NADH dehydrogenase.
